Clusters of the STRING functional association network
Organism: Encephalitozoon cuniculi GB-M1
Each line gives the genes, then the name.

Q8SQZ8_ENCCU, Q8SRM6_ENCCU, Q8SRR8_ENCCU, Q8STV5_ENCCU, Q8SWE7_ENCCU -> Structural constituent of nuclear pore, and RNA export from nucleus
Q8SQS3_ENCCU, Q8SR21_ENCCU, IMPO_ENCCU, Q8SUF0_ENCCU, Q8SWD8_ENCCU -> Import into nucleus, and Importin-beta N-terminal domain
KAE1, Q8SRL4_ENCCU, Q8SRS7_ENCCU, Q8SS78_ENCCU, Q8SSA4_ENCCU, Sua5p, Q8SU80_ENCCU, Q8SVD6_ENCCU, BUD32, TATD1_ENCCU -> Mixed, incl. tRNA 3-end processing, and Nuclease
Q8SRL4_ENCCU, Q8SS78_ENCCU, Q8SSA4_ENCCU, Q8SU80_ENCCU, Q8SVD6_ENCCU -> tRNA 3-end processing, and Ribonuclease H superfamily
NFS1, Q8SQT9_ENCCU, Q8SSL8_ENCCU, Q8STL1_ENCCU, DPH3, Q8SU31_ENCCU, Q8SUJ3_ENCCU, Q8SUP3_ENCCU, DPH1, Q8SV39_ENCCU, Q8SV80_ENCCU, Q8SVU4_ENCCU, Q8SW12_ENCCU, NCS6, URM1 -> tRNA wobble base modification, and Synthesis of diphthamide-EEF2
Q8SSL8_ENCCU, Q8STL1_ENCCU, Q8SU31_ENCCU, Q8SUP3_ENCCU, Q8SVU4_ENCCU -> Elongator holoenzyme complex, and Acetyltransferase (GNAT) family
Q8SQT9_ENCCU, DPH3, Q8SUJ3_ENCCU, DPH1, Q8SV39_ENCCU, Q8SV80_ENCCU -> Synthesis of diphthamide-EEF2
Q8SRI8_ENCCU, Q8SS69_ENCCU, Y7I8_ENCCU, Y792_ENCCU, Q8SW30_ENCCU, Y208_ENCCU -> Mixed, incl. Sugar transport, and Secreted
SPL1, Q8SR14_ENCCU, Q8SRS1_ENCCU, SPL2, Q8SSL3_ENCCU, Q8SUM5_ENCCU, Q8SV70_ENCCU, Q8SV76_ENCCU, Q8SVI4_ENCCU, Q8SVV4_ENCCU -> Mixed, incl. Disulfide bond, and Rescue of stalled ribosome
Q8SR14_ENCCU, Q8SSL3_ENCCU, Q8SV70_ENCCU, Q8SV76_ENCCU, Q8SVI4_ENCCU -> Rescue of stalled ribosome, and HECT domain
SPL1, Q8SRS1_ENCCU, SPL2, Q8SUM5_ENCCU, Q8SVV4_ENCCU -> Serine protease, and Zinc finger, RING-CH-type
HD-9, CDC10, Q8SQU6_ENCCU, HD-2, Q8SR74_ENCCU, Q8SRP8_ENCCU, HD-12, Q8SRS9_ENCCU, Q8SRY2_ENCCU, Q8SRY9_ENCCU, Q8SSD8_ENCCU, Q8SSI3_ENCCU, CDC3, HD-4, CDC11, Q8SU10_ENCCU, Q8SU11_ENCCU, HD-1, Q8SUM6_ENCCU, Z6B5_ENCCU, HD-5, HD-6, Q8SVW0_ENCCU, Q8SVZ3_ENCCU, Q8SVZ7_ENCCU, HD-10, HD-7, HD-8, HD-11, Q8SWD0_ENCCU -> DNA-binding transcription factor activity, and Homeobox
CDC10, Q8SQU6_ENCCU, HD-2, Q8SR74_ENCCU, HD-12, Q8SRY2_ENCCU, Q8SRY9_ENCCU, Q8SSI3_ENCCU, CDC3, CDC11, Q8SU11_ENCCU, HD-1, Q8SUM6_ENCCU, Z6B5_ENCCU, HD-5, HD-6, Q8SVZ3_ENCCU, Q8SVZ7_ENCCU, HD-10, HD-7, HD-11, Q8SWD0_ENCCU -> DNA-binding transcription factor activity, and Homeobox
CDC10, Q8SQU6_ENCCU, Q8SR74_ENCCU, Q8SRY9_ENCCU, Q8SSI3_ENCCU, CDC3, CDC11, Q8SUM6_ENCCU, Z6B5_ENCCU, Q8SVZ7_ENCCU, HD-10 -> Mixed, incl. Septin, and PERK regulates gene expression
CDC10, Q8SQU6_ENCCU, CDC3, CDC11, Q8SUM6_ENCCU, Z6B5_ENCCU -> Septin, and Fork head domain
HD-2, HD-12, Q8SU11_ENCCU, HD-1, HD-7, Q8SWD0_ENCCU -> Homeobox KN domain, and Homeobox
Q8SRP8_ENCCU, Q8SRS9_ENCCU, Q8SSD8_ENCCU, Q8SU10_ENCCU, Q8SVW0_ENCCU -> E2F-DP heterodimerization region, and Myb domain
ARF-1, Q8SQL3_ENCCU, Q8SQP1_ENCCU, Q8SQQ1_ENCCU, Q8SQT1_ENCCU, Q8SQT8_ENCCU, Q8SQW1_ENCCU, SEC23, Q8SQY4_ENCCU, Q8SQY9_ENCCU, Q8SR27_ENCCU, VPS34, Q8SRA3_ENCCU, Q8SRA6_ENCCU, Q8SRB1_ENCCU, Q8SRC8_ENCCU, COPZ_ENCCU, Q8SRE8_ENCCU, Q8SRF6_ENCCU, Q8SRF7_ENCCU, Q8SRH1_ENCCU, Q8SRM5_ENCCU, Q8SRN0_ENCCU, Q8SRX3_ENCCU, Q8SRY8_ENCCU, SAR1, Q8SS79_ENCCU, SLY1, Q8SSC6_ENCCU, Q8SSD5_ENCCU, Q8SSF0_ENCCU, Q8SSG8_ENCCU, Q8SSH8_ENCCU, Q8SSJ2_ENCCU, Q8SU09_ENCCU, TRS31, Q8SU74_ENCCU, Q8SUK5_ENCCU, Q8SUR6_ENCCU, Q8SUV0_ENCCU, Q8SV08_ENCCU, Q8SVE4_ENCCU, Q8SVH6_ENCCU, Q8SVJ0_ENCCU, Q8SVQ5_ENCCU, Q8SVX6_ENCCU, Q8SW02_ENCCU, Q8SW36_ENCCU, Q8SW56_ENCCU, Q8SW91_ENCCU, Q8SWA5_ENCCU, Q8SWC3_ENCCU, Q8SWN3_ENCCU -> Membrane Trafficking, and RAB geranylgeranylation
ARF-1, Q8SQL3_ENCCU, Q8SQP1_ENCCU, Q8SQQ1_ENCCU, Q8SQT8_ENCCU, Q8SQW1_ENCCU, SEC23, Q8SQY4_ENCCU, Q8SQY9_ENCCU, Q8SR27_ENCCU, VPS34, Q8SRA3_ENCCU, Q8SRA6_ENCCU, Q8SRB1_ENCCU, Q8SRC8_ENCCU, COPZ_ENCCU, Q8SRE8_ENCCU, Q8SRF6_ENCCU, Q8SRF7_ENCCU, Q8SRH1_ENCCU, Q8SRM5_ENCCU, Q8SRX3_ENCCU, SAR1, Q8SS79_ENCCU, SLY1, Q8SSC6_ENCCU, Q8SSD5_ENCCU, Q8SSF0_ENCCU, Q8SSG8_ENCCU, Q8SSJ2_ENCCU, Q8SU09_ENCCU, TRS31, Q8SUK5_ENCCU, Q8SUR6_ENCCU, Q8SUV0_ENCCU, Q8SVE4_ENCCU, Q8SVJ0_ENCCU, Q8SVQ5_ENCCU, Q8SVX6_ENCCU, Q8SW02_ENCCU, Q8SW36_ENCCU, Q8SW56_ENCCU, Q8SW91_ENCCU, Q8SWA5_ENCCU, Q8SWC3_ENCCU, Q8SWN3_ENCCU -> ER to Golgi Anterograde Transport, and RAB geranylgeranylation
ARF-1, Q8SQL3_ENCCU, Q8SQP1_ENCCU, Q8SQT8_ENCCU, Q8SQW1_ENCCU, SEC23, Q8SQY4_ENCCU, Q8SR27_ENCCU, Q8SRA6_ENCCU, Q8SRB1_ENCCU, COPZ_ENCCU, Q8SRE8_ENCCU, Q8SRF6_ENCCU, Q8SRF7_ENCCU, Q8SRH1_ENCCU, Q8SRM5_ENCCU, Q8SRX3_ENCCU, SAR1, Q8SS79_ENCCU, SLY1, Q8SSC6_ENCCU, Q8SSG8_ENCCU, Q8SSJ2_ENCCU, TRS31, Q8SUK5_ENCCU, Q8SUR6_ENCCU, Q8SVE4_ENCCU, Q8SW36_ENCCU, Q8SW56_ENCCU, Q8SW91_ENCCU, Q8SWA5_ENCCU, Q8SWC3_ENCCU, Q8SWN3_ENCCU -> ER to Golgi Anterograde Transport
Q8SQT8_ENCCU, Q8SQW1_ENCCU, SEC23, Q8SRF6_ENCCU, Q8SRF7_ENCCU, Q8SRH1_ENCCU, Q8SRX3_ENCCU, SAR1, Q8SS79_ENCCU, SLY1, Q8SW56_ENCCU, Q8SW91_ENCCU, Q8SWA5_ENCCU, Q8SWN3_ENCCU -> COPII-mediated vesicle transport
Q8SQW1_ENCCU, Q8SRH1_ENCCU, Q8SRX3_ENCCU, SLY1, Q8SW56_ENCCU -> SNARE interactions in vesicular transport, and Target SNARE coiled-coil homology domain
Q8SQT8_ENCCU, SEC23, Q8SRF6_ENCCU, Q8SW91_ENCCU, Q8SWA5_ENCCU -> COPII vesicle coat
ARF-1, Q8SR27_ENCCU, Q8SRA6_ENCCU, Q8SRB1_ENCCU, COPZ_ENCCU, Q8SRE8_ENCCU, Q8SSC6_ENCCU, Q8SSG8_ENCCU, Q8SSJ2_ENCCU, Q8SUK5_ENCCU, Q8SWC3_ENCCU -> COPI-mediated anterograde transport
Q8SRA6_ENCCU, Q8SRB1_ENCCU, COPZ_ENCCU, Q8SRE8_ENCCU, Q8SSC6_ENCCU, Q8SSJ2_ENCCU -> COPI-coated vesicle
Q8SQQ1_ENCCU, Q8SQY9_ENCCU, VPS34, Q8SRA3_ENCCU, Q8SRC8_ENCCU, Q8SSD5_ENCCU, Q8SSF0_ENCCU, Q8SU09_ENCCU, Q8SUV0_ENCCU, Q8SVJ0_ENCCU, Q8SVQ5_ENCCU, Q8SVX6_ENCCU, Q8SW02_ENCCU -> Mixed, incl. RAB geranylgeranylation, and GDP dissociation inhibitor
Q8SQQ1_ENCCU, Q8SQY9_ENCCU, Q8SRA3_ENCCU, Q8SSD5_ENCCU, Q8SSF0_ENCCU, Q8SVJ0_ENCCU, Q8SW02_ENCCU -> RAB geranylgeranylation, and GDP dissociation inhibitor
I7L8P7_ENCCU, Pp2-a, Pp1-1, Q8SQX8_ENCCU, Q8SR19_ENCCU, Q8SRL7_ENCCU, Q8SRX4_ENCCU, PP1L_ENCCU, Q8SS50_ENCCU, Q8SS70_ENCCU, Q8STV7_ENCCU, PTPA_ENCCU -> Protein phosphatase 2A homologues, catalytic domain., and Phosphatase regulator activity
Q8SQT1_ENCCU, Q8SRY8_ENCCU, Q8SSH8_ENCCU, Q8SU74_ENCCU, Q8SV08_ENCCU -> Disinhibition of SNARE formation, and Exocyst
STT4, Q8SR00_ENCCU, Q8SR15_ENCCU, Q8SRF9_ENCCU, Q8SRQ9_ENCCU, Q8SRS5_ENCCU, Q8SS44_ENCCU, Q8SS52_ENCCU, Q8SS87_ENCCU, Q8SS90_ENCCU, Q8SSC0_ENCCU, Q8SSH2_ENCCU, Q8SSJ7_ENCCU, Q8SUM4_ENCCU, Q8SV34_ENCCU -> Mixed, incl. PI Metabolism, and Dynamin
STT4, Q8SS44_ENCCU, Q8SS52_ENCCU, Q8SS87_ENCCU, Q8SS90_ENCCU, Q8SV34_ENCCU -> Mixed, incl. Phosphatidylinositol 3/4-kinase, conserved site, and Calcium
Pp2-a, Q8SR19_ENCCU, Q8SRX4_ENCCU, Q8SS50_ENCCU, Q8SS70_ENCCU -> CTLA4 inhibitory signaling, and Phosphatase complex
Q8SR00_ENCCU, Q8SRF9_ENCCU, Q8SRQ9_ENCCU, Q8SSH2_ENCCU, Q8SSJ7_ENCCU -> Dynamin, and Lysosome Vesicle Biogenesis
Q8SQX9_ENCCU, Y9J5_ENCCU, Q8STT6_ENCCU, Q8SVH3_ENCCU, Q8SVH8_ENCCU, Q8SVM3_ENCCU, Q8SWI5_ENCCU -> Mixed, incl. Lipid-binding, and TB2/DP1, HVA22 family
RER2, Q8SQK4_ENCCU, Q8SQM4_ENCCU, Q8SQM7_ENCCU, Q8SQS0_ENCCU, Q8SQV3_ENCCU, MUQ1, Q8SQW8_ENCCU, Q8SQZ9_ENCCU, Q8SR03_ENCCU, Q8SR20_ENCCU, Q8SR38_ENCCU, Q8SR39_ENCCU, Q8SR58_ENCCU, Q8SR61_ENCCU, Q8SR62_ENCCU, Q8SR70_ENCCU, Q8SR71_ENCCU, Q8SRA0_ENCCU, Q8SRA8_ENCCU, Q8SRE4_ENCCU, Q8SRR7_ENCCU, Q8SRT9_ENCCU, Q8SRX7_ENCCU, Q8SS20_ENCCU, Q8SSF4_ENCCU, Q8SSI5_ENCCU, Q8SSK4_ENCCU, Q8STQ5_ENCCU, Q8STT5_ENCCU, Q8STT9_ENCCU, Q8STU9_ENCCU, Q8STY4_ENCCU, Q8SU34_ENCCU, Q8SU39_ENCCU, Q8SUB8_ENCCU, Q8SUR2_ENCCU, Q8SUT3_ENCCU, Q8SV36_ENCCU, FOX3, Q8SVG5_ENCCU, Q8SVG7_ENCCU, Q8SVH9_ENCCU, Q8SVK4_ENCCU, Q8SVV0_ENCCU, Q8SVV1_ENCCU, Q8SW14_ENCCU, Q8SWG3_ENCCU, PSS, CDS1 -> Lipid metabolic process, and Metabolism of lipids
RER2, Q8SQK4_ENCCU, Q8SQS0_ENCCU, Q8SQV3_ENCCU, MUQ1, Q8SQW8_ENCCU, Q8SQZ9_ENCCU, Q8SR03_ENCCU, Q8SR20_ENCCU, Q8SR38_ENCCU, Q8SR39_ENCCU, Q8SR58_ENCCU, Q8SR61_ENCCU, Q8SR70_ENCCU, Q8SR71_ENCCU, Q8SRA0_ENCCU, Q8SRA8_ENCCU, Q8SRR7_ENCCU, Q8SRX7_ENCCU, Q8SS20_ENCCU, Q8SSF4_ENCCU, Q8SSI5_ENCCU, Q8SSK4_ENCCU, Q8SU34_ENCCU, Q8SU39_ENCCU, Q8SUB8_ENCCU, Q8SUR2_ENCCU, FOX3, Q8SVG5_ENCCU, Q8SVG7_ENCCU, Q8SVV0_ENCCU, Q8SVV1_ENCCU, Q8SWG3_ENCCU, PSS, CDS1 -> Metabolism of lipids
RER2, Q8SQK4_ENCCU, Q8SQS0_ENCCU, Q8SQV3_ENCCU, MUQ1, Q8SQW8_ENCCU, Q8SQZ9_ENCCU, Q8SR03_ENCCU, Q8SR20_ENCCU, Q8SR38_ENCCU, Q8SR39_ENCCU, Q8SR61_ENCCU, Q8SR70_ENCCU, Q8SR71_ENCCU, Q8SRA8_ENCCU, Q8SRR7_ENCCU, Q8SS20_ENCCU, Q8SSI5_ENCCU, Q8SSK4_ENCCU, Q8SUB8_ENCCU, Q8SUR2_ENCCU, FOX3, Q8SVG5_ENCCU, Q8SVG7_ENCCU, Q8SVV0_ENCCU, Q8SVV1_ENCCU, Q8SWG3_ENCCU, PSS, CDS1 -> Lipid metabolic process, and Phosphate acyltransferases
RER2, Q8SQV3_ENCCU, MUQ1, Q8SQW8_ENCCU, Q8SR03_ENCCU, Q8SR20_ENCCU, Q8SR38_ENCCU, Q8SR39_ENCCU, Q8SR70_ENCCU, Q8SR71_ENCCU, Q8SS20_ENCCU, Q8SSK4_ENCCU, Q8SUB8_ENCCU, Q8SUR2_ENCCU, Q8SVG5_ENCCU, Q8SVV0_ENCCU, Q8SVV1_ENCCU, Q8SWG3_ENCCU, PSS, CDS1 -> Glycerophospholipid biosynthesis, and Glycerolipid metabolism
Q8SQV3_ENCCU, MUQ1, Q8SQW8_ENCCU, Q8SR03_ENCCU, Q8SSK4_ENCCU, PSS, CDS1 -> Phospholipid metabolism, and Synthesis of PI
Q8SR20_ENCCU, Q8SR38_ENCCU, Q8SR39_ENCCU, Q8SR70_ENCCU, Q8SVG5_ENCCU -> Fatty acid biosynthesis, and Phosphate acyltransferases
